One subsystem of EMBL GEMs Bacillus niameyensis SIT3, a genome-scale metabolic model of Bacillus niameyensis SIT3: 5 reactions and 4 genes.
The model file names no subsystems; reactions are grouped by the subsystem or pathway that their identifiers have in BiGG, VMH, KEGG or MetaCyc, so a group may be only a fragment of its pathway.

1. Nicotinate-mononucleotide adenylyltransferase, EC 6.3.5.1
   ATP + Deamino-NAD+ + L-Glutamine + H2O => AMP + L-Glutamate + H+ + Nicotinamide adenine dinucleotide + Diphosphate  (cytosol)
   Genes: WP_062104595.1

2. Nicotinamide ribonucleotide phosphohydrolase, EC 3.1.3.5
   H2O + NMN => Phosphate + N Ribosylnicotinamide C11H15N2O5  (cytosol)
   Genes: WP_062109368.1 or WP_062109803.1

3. Purine nucleoside phosphorylase, EC 2.4.2.1
   Phosphate + N Ribosylnicotinamide C11H15N2O5 <=> H+ + Nicotinamide + Alpha-D-Ribose 1-phosphate  (cytosol)
   Genes: WP_062104865.1

4. Nucleotide phosphatase, EC 2.4.2.1
   H+ + Nicotinate + Alpha-D-Ribose 1-phosphate => Phosphate + Nicotinate D-ribonucleoside  (cytosol)

5. Nicotinate D-ribonucleotide synthase (ATP), EC 2.7.1.173
   ATP + Nicotinate D-ribonucleoside => ADP + H+ + Nicotinate D-ribonucleotide  (cytosol)
   Genes: WP_062109368.1 or WP_062109803.1

Genes: WP_062104595.1, WP_062109368.1, WP_062109803.1, WP_062104865.1

Subsystem: NAD Metabolism